Coenzyme A biosynthesis in Sphingobium terrigena

Class: Cofactor biosynthesis. Proteins placed by automatic annotation (unreviewed entries).

Sub-pathway: CoA from (R)-pantothenate
Step 1 of 5: pantothenate kinase (EC 2.7.1.33). Genes: coaX (D0Z70_02560, A0A418YWW9)
  (R)-pantothenate + ATP = (R)-4'-phosphopantothenate + ADP + H(+) [RHEA:16373]
Step 3 of 5: phosphopantothenoylcysteine decarboxylase (EC 4.1.1.36); phosphopantothenate--cysteine ligase (CTP) (EC 6.3.2.5). Genes: coaBC (D0Z70_14605, A0A418YQH0)
  N-[(R)-4-phosphopantothenoyl]-L-cysteine + H(+) = (R)-4'-phosphopantetheine + CO2 [RHEA:16793]
  (R)-4'-phosphopantothenate + L-cysteine + CTP = N-[(R)-4-phosphopantothenoyl]-L-cysteine + CMP + diphosphate + H(+) [RHEA:19397]
Step 4 of 5: pantetheine-phosphate adenylyltransferase (EC 2.7.7.3). Genes: coaD (D0Z70_08975, A0A418YU16)
  (R)-4'-phosphopantetheine + ATP + H(+) = 3'-dephospho-CoA + diphosphate [RHEA:19801]
Step 5 of 5: dephospho-CoA kinase (EC 2.7.1.24). Genes: coaE (D0Z70_00615, A0A418YY55)
  3'-dephospho-CoA + ATP = ADP + CoA + H(+) [RHEA:18245]
